A KEGG organism pathway
Organism: Paludibaculum fermentans (Prokaryotes > Bacteria > Acidobacteriota > Paludibaculum)
The steps and any description are KEGG's general ones. This genome's genes are matched to them by orthology.

## Reactions
* 7-Methyl-3-oxo-6-octenoyl-CoA => 5-Methylhex-4-enoyl-CoA. 7-Methyl-3-oxo-6-octenoyl-CoA + CoA <=> 5-Methylhex-4-enoyl-CoA + Acetyl-CoA (R08091, EC 2.3.1.16). Catalysed by acetyl-CoA acyltransferase: IRI77_31620.
* 5-Methyl-3-oxo-4-hexenoyl-CoA => 3-Methylcrotonyl-CoA. 5-Methyl-3-oxo-4-hexenoyl-CoA + CoA <=> 3-Methylcrotonyl-CoA + Acetyl-CoA (R08095, EC 2.3.1.16). Catalysed by acetyl-CoA acyltransferase: IRI77_31620.

Name of this pathway: Pinene, camphor and geraniol degradation - Paludibaculum fermentans
KEGG pathway pfer00907
Class: Metabolism > Metabolism of terpenoids and polyketides
